S-adenosyl-L-methionine biosynthesis in Flavobacterium saccharophilum

Class: Amino-acid biosynthesis. Proteins placed by automatic annotation (unreviewed entries).

Sub-pathway: S-adenosyl-L-methionine from L-methionine
Step 1 of 1: methionine adenosyltransferase (EC 2.5.1.6). Genes: metK (SAMN05444366_0935, A0A1M7B5M0)
  L-methionine + ATP + H2O = S-adenosyl-L-methionine + phosphate + diphosphate [RHEA:21080]
